Peroxisome - Exiguobacterium aurantiacum
KEGG pathway eaur04146
Organism: Exiguobacterium aurantiacum (Prokaryotes > Bacteria > Bacilli > Exiguobacterium)
The steps and any description are KEGG's general ones. This genome's genes are matched to them by orthology.
Class: Cellular Processes > Transport and catabolism

[Genes]
* NMQ00_11115: AMP-binding protein [K01897; EC 6.2.1.3]
* NMQ00_11740: long-chain-fatty-acid--CoA ligase [K01897; EC 6.2.1.3]
* icd (NMQ00_05835): NADP-dependent isocitrate dehydrogenase [K00031; EC 1.1.1.42]
* NMQ00_11465: catalase [K03781; EC 1.11.1.6]
* NMQ00_15330: catalase [K03781; EC 1.11.1.6]
* NMQ00_06335: superoxide dismutase [K04564; EC 1.15.1.1]
